Pyruvate oxidation in Limnochorda pilosa HC45

Genome GCF_001544015.1 (Other_Bacillota); 7 of 10 orthologous groups present.

- AcoB, Pyruvate/2-oxoglutarate/acetoin dehydrogenase complex, dehydrogenase (E1) component, beta subunit (COG0022; EC 1.2.4.1): LIP_RS00980 (WP_068133130.1, 333 aa), LIP_RS03880 (WP_269433386.1, 325 aa)
  N(6)-[(R)-lipoyl]-L-lysyl-[protein] + pyruvate + H(+) = N(6)-[(R)-S(8)-acetyldihydrolipoyl]-L-lysyl-[protein] + CO2
- AceF, Pyruvate/2-oxoglutarate dehydrogenase complex, dihydrolipoamide acyltransferase (E2) component (COG0508; EC 2.3.1.12): LIP_RS00975 (WP_068133127.1, 504 aa), LIP_RS03885 (WP_144440311.1, 463 aa)
  N(6)-[(R)-dihydrolipoyl]-L-lysyl-[protein] + acetyl-CoA = N(6)-[(R)-S(8)-acetyldihydrolipoyl]-L-lysyl-[protein] + CoA
- PorA, Pyruvate:ferredoxin oxidoreductase or related 2-oxoacid:ferredoxin oxidoreductase, alpha subunit (COG0674; EC 1.2.7.1): LIP_RS00085 (WP_068132685.1, 764 aa), LIP_RS15710 (WP_068140505.1, 367 aa), LIP_RS15775 (WP_068140535.1, 376 aa), LIP_RS16100 (WP_198409589.1, 648 aa), LIP_RS16705 (WP_082726494.1, 573 aa), LIP_RS16930 (WP_198409602.1, 592 aa)
  2 oxidized [2Fe-2S]-[ferredoxin] + pyruvate + CoA = 2 reduced [2Fe-2S]-[ferredoxin] + acetyl-CoA + CO2 + H(+)
- PorB, Pyruvate:ferredoxin oxidoreductase or related 2-oxoacid:ferredoxin oxidoreductase, beta subunit (COG1013; EC 1.2.7.1): LIP_RS00085 (WP_068132685.1, 764 aa), LIP_RS15715 (WP_231699321.1, 275 aa), LIP_RS15780 (WP_068140538.1, 489 aa), LIP_RS16105 (WP_198409590.1, 320 aa), LIP_RS16700 (WP_068140950.1, 283 aa), LIP_RS16935 (WP_068141056.1, 290 aa)
  2 oxidized [2Fe-2S]-[ferredoxin] + pyruvate + CoA = 2 reduced [2Fe-2S]-[ferredoxin] + acetyl-CoA + CO2 + H(+)
- PorG, Pyruvate:ferredoxin oxidoreductase or related 2-oxoacid:ferredoxin oxidoreductase, gamma subunit (COG1014; EC 1.2.7.1): LIP_RS00080 (WP_068132683.1, 340 aa), LIP_RS15720 (WP_198409580.1, 193 aa), LIP_RS16100 (WP_198409589.1, 648 aa), LIP_RS16705 (WP_082726494.1, 573 aa), LIP_RS16930 (WP_198409602.1, 592 aa)
  2 oxidized [2Fe-2S]-[ferredoxin] + pyruvate + CoA = 2 reduced [2Fe-2S]-[ferredoxin] + acetyl-CoA + CO2 + H(+)
- AcoA, TPP-dependent pyruvate or acetoin dehydrogenase subunit alpha (COG1071; EC 1.2.4.1): LIP_RS00985 (WP_082725679.1, 369 aa), LIP_RS03875 (WP_068134598.1, 342 aa)
  N(6)-[(R)-lipoyl]-L-lysyl-[protein] + pyruvate + H(+) = N(6)-[(R)-S(8)-acetyldihydrolipoyl]-L-lysyl-[protein] + CO2
- PorD, Pyruvate:ferredoxin oxidoreductase or related 2-oxoacid:ferredoxin oxidoreductase, delta subunit (COG1144; EC 1.2.7.1): LIP_RS00080 (WP_068132683.1, 340 aa)
  2 oxidized [2Fe-2S]-[ferredoxin] + pyruvate + CoA = 2 reduced [2Fe-2S]-[ferredoxin] + acetyl-CoA + CO2 + H(+)
Not found in this genome: PflD (COG1882), AceE (COG2609), PDC1 (COG3961)
